Acetoin degradation in Micromonospora rhizosphaerae

Class: Ketone degradation. Proteins placed by automatic annotation (unreviewed entries).

Other members. Genes: GA0070624_2445 (A0A1C6RXR8)
